L-threonine biosynthesis in Hydrogenophilus thermoluteolus

Class: Amino-acid biosynthesis. Proteins placed by automatic annotation (unreviewed entries).

Sub-pathway: L-threonine from L-aspartate
Step 1 of 5: aspartate kinase (EC 2.7.2.4). Genes: HPTL_0856 (A0A2Z6DXA9)
  L-aspartate + ATP = 4-phospho-L-aspartate + ADP [RHEA:23776]
Step 2 of 5: aspartate-semialdehyde dehydrogenase (EC 1.2.1.11). Genes: asd (HPTL_1220, A0A2Z6DY85)
  L-aspartate 4-semialdehyde + phosphate + NADP(+) = 4-phospho-L-aspartate + NADPH + H(+) [RHEA:24284]
Step 5 of 5: threonine synthase (EC 4.2.3.1). Genes: thrC (HPTL_1035, A0A2Z6DY79)
  O-phospho-L-homoserine + H2O = L-threonine + phosphate [RHEA:10840]

Not placed at a step:
Other members. Genes: HPTL_1234 (A0A2Z6DYT3)
